Cell wall organisation > pectin > rhamnogalacturonan I > biosynthesis
Lactuca sativa, MapMan bin assignment (PLAZA 5.0)

Identifier: 21.3.2.1
Parent bin: Cell wall organisation > pectin > rhamnogalacturonan I
Child terms with annotated genes: Cell wall organisation > pectin > rhamnogalacturonan I > biosynthesis > rhamnosyltransferase (6); Cell wall organisation > pectin > rhamnogalacturonan I > biosynthesis > 1,5-alpha-arabinosyltransferase (2); Cell wall organisation > pectin > rhamnogalacturonan I > biosynthesis > beta-1,4-galactosyltransferase (2)

Cell wall organisation > pectin > rhamnogalacturonan I > biosynthesis > rhamnosyltransferase (6):
- Lsat_1_v5_gn_5_24640
- Lsat_1_v5_gn_1_15060
- Lsat_1_v5_gn_3_96960
- Lsat_1_v5_gn_9_33301
- Lsat_1_v5_gn_4_112420
- Lsat_1_v5_gn_8_48820

Cell wall organisation > pectin > rhamnogalacturonan I > biosynthesis > 1,5-alpha-arabinosyltransferase (2):
Lsat_1_v5_gn_3_106840 Lsat_1_v5_gn_8_118060

Cell wall organisation > pectin > rhamnogalacturonan I > biosynthesis > beta-1,4-galactosyltransferase (2):
- Lsat_1_v5_gn_3_104341
- Lsat_1_v5_gn_8_107021
